Organism: Cupriavidus taiwanensis LMG 19424. Proteins placed by automatic annotation (unreviewed entries).

Sub-pathway: L-kynurenine from L-tryptophan
Step 1 of 2: tryptophan 2,3-dioxygenase (EC 1.13.11.11). Genes: kynA (RALTA_A2305, B3R5R4)
  L-tryptophan + O2 = N-formyl-L-kynurenine [RHEA:24536]

Pathway: L-tryptophan degradation via kynurenine pathway (amino-acid degradation) in Cupriavidus taiwanensis LMG 19424.
